# Small cell lung cancer - Neogale vison (American mink)
KEGG pathway nvs05222
Organism: Neogale vison (American mink) (Eukaryotes > Animals > Mammals > Carnivora)
The steps and any description are KEGG's general ones. This genome's genes are matched to them by orthology.
Class: Human Diseases > Cancer: specific types

Lung cancer is a leading cause of cancer death among men and women in industrialized countries. Small cell lung carcinoma (SCLC) is a highly aggressive neoplasm, which accounts for approximately 25% of all lung cancer cases. Molecular mechanisms altered in SCLC include induced expression of oncogene, MYC, and loss of tumorsuppressor genes, such as p53, PTEN, RB, and FHIT. The overexpression of MYC proteins in SCLC is largely a result of gene amplification. Such overexpression leads to more rapid proliferation and loss of terminal differentiation. Mutation or deletion of p53 or PTEN can lead to more rapid proliferation and reduced apoptosis. The retinoblastoma gene RB1 encodes a nuclear phosphoprotein that helps to regulate cell-cycle progression. The fragile histidine triad gene FHIT encodes the enzyme diadenosine triphosphate hydrolase, which is thought to have an indirect role in proapoptosis and cell-cycle control.

## Interactions and regulation (reference wiring, genes placed by orthology)
- Retinoate/9-cis-Retinoic acid has lost its interaction with the complex of RXRA/RXRB/RXRG + RARB.
- BCL2 inhibits BAX.
- TP53 has lost its interaction with CDKN1A, GADD45A/GADD45B/GADD45G, BAX, BAK1, DDB2 and POLK.
- 122902631 [CYC]/122902991 [CYC]/122904917 [CYC] has lost its interaction with CASP9.
- CASP9 has lost its interaction with CASP3.
- APAF1 has lost its interaction with CASP9.
- SKP2 inhibits CDKN1B.
- CDKN1B inhibits the complex of CCNE2/CCNE1 + CDK2.
- The complex of CCNE2/CCNE1 + CDK2 phosphorylates RB1.
- E2F1/E2F2/E2F3 dissociates from RB1.
- The complex of MAX + MYC induces expression of the complex of CDK4/CDK6 + CCND1.
- The complex of MAX + MYC inhibits ZBTB17.
- ZBTB17 induces expression of CDKN2B.
- CDKN2B inhibits the complex of CDK4/CDK6 + CCND1.
- The complex of CDK4/CDK6 + CCND1 phosphorylates RB1.
- LAMC1 group (LAMC1, LAMB1, LAMA1, LAMA2, FN1, COL4A5, COL4A4, COL4A3, COL4A2, COL4A1, LAMA3, LAMA5, LAMA4, LAMB2, LAMB3, LAMB4, LAMC2, LAMC3, 122897668 [COL4A]) activates the complex of ITGB1 + ITGA2B group (ITGA2B, ITGA2, ITGA3, ITGA6, ITGAV).
- The complex of ITGB1 + ITGA2B group activates PTK2.
- PTK2 activates PIK3CD group (PIK3CD, PIK3CA, PIK3CB, PIK3R3, PIK3R2, PIK3R1).
- PIK3CD group is linked to AKT1/AKT2/AKT3 via Phosphatidylinositol-3,4,5-trisphosphate.
- AKT1/AKT2/AKT3 activates CHUK/IKBKB/IKBKG by phosphorylation.
- CHUK/IKBKB/IKBKG phosphorylates NFKBIA.
- NFKBIA dissociates from NFKB1/RELA.
- NFKB1/RELA induces expression of CCND1, BIRC2 group (BIRC2, XIAP, BIRC7, 122912258 [BIRC2_3]), BCL2L1, TRAF1 group (TRAF1, TRAF2, TRAF3, TRAF6, TRAF4, TRAF5), PTGS2 and NOS2.
- PTEN has lost its interaction with Phosphatidylinositol-3,4,5-trisphosphate.

## Genes
- PIK3CD (122899425): phosphatidylinositol 4,5-bisphosphate 3-kinase catalytic subunit delta isoform isoform X1 [K00922; EC 2.7.1.153]
- PIK3CA (122908712): phosphatidylinositol 4,5-bisphosphate 3-kinase catalytic subunit alpha isoform [K00922; EC 2.7.1.153]
- PIK3CB (122908899): phosphatidylinositol 4,5-bisphosphate 3-kinase catalytic subunit beta isoform [K00922; EC 2.7.1.153]
- PTEN (122900668): phosphatidylinositol 3,4,5-trisphosphate 3-phosphatase and dual-specificity protein phosphatase PTEN [K01110; EC 3.1.3.16, 3.1.3.48, 3.1.3.67]
- FHIT (122909301): bis(5'-adenosyl)-triphosphatase [K01522; EC 3.6.1.29]
- APAF1 (122892476): apoptotic protease-activating factor 1 [K02084]
- CDK4 (122892356): cyclin-dependent kinase 4 isoform X1 [K02089; EC 2.7.11.22]
- CDK6 (122904813): cyclin-dependent kinase 6 [K02091; EC 2.7.11.22]
- BAX (122911843): apoptosis regulator BAX [K02159]
- BCL2 (122902835): apoptosis regulator Bcl-2 isoform X1 [K02161]
- CASP3 (122889990): caspase-3 [K02187; EC 3.4.22.56]
- CDK2 (122891785): cyclin-dependent kinase 2 isoform X1 [K02206; EC 2.7.11.22]
- NFKB1 (122889330): nuclear factor NF-kappa-B p105 subunit isoform X1 [K02580]
- PIK3R3 (122899916): phosphatidylinositol 3-kinase regulatory subunit gamma [K02649]
- PIK3R2 (122909588): phosphatidylinositol 3-kinase regulatory subunit beta [K02649]
- PIK3R1 (122918946): phosphatidylinositol 3-kinase regulatory subunit alpha isoform X1 [K02649]
- TRAF1 (122917303): TNF receptor-associated factor 1 [K03172]
- TRAF2 (122917083): TNF receptor-associated factor 2 isoform X1 [K03173; EC 2.3.2.27]
- TRAF3 (122894215): TNF receptor-associated factor 3 isoform X1 [K03174]
- TRAF6 (122912847): TNF receptor-associated factor 6 [K03175; EC 2.3.2.27]
- POLK (122918459): DNA polymerase kappa [K03511; EC 2.7.7.7]
- SKP2 (122895358): S-phase kinase-associated protein 2 [K03875]
- MYC (122904298): myc proto-oncogene protein [K04377]
- CASP9 (122899479): caspase-9 isoform X1 [K04399; EC 3.4.22.62]
- GADD45A (122900071): growth arrest and DNA damage-inducible protein GADD45 alpha [K04402]
- GADD45B (122909911): growth arrest and DNA damage-inducible protein GADD45 beta [K04402]
- GADD45G (122916992): growth arrest and DNA damage-inducible protein GADD45 gamma [K04402]
- TP53 (122906719): cellular tumor antigen p53 [K04451]
- MAX (122893141): protein max isoform X1 [K04453]
- AKT1 (122894172): RAC-alpha serine/threonine-protein kinase [K04456; EC 2.7.11.1]
- AKT2 (122912036): RAC-beta serine/threonine-protein kinase isoform X1 [K04456; EC 2.7.11.1]
- AKT3 (122918524): RAC-gamma serine/threonine-protein kinase isoform X1 [K04456; EC 2.7.11.1]
- CHUK (122901015): inhibitor of nuclear factor kappa-B kinase subunit alpha isoform X1 [K04467; EC 2.7.11.10]
- CCND1 (122913270): G1/S-specific cyclin-D1 [K04503]
- BCL2L1 (122916174): bcl-2-like protein 1 isoform X1 [K04570]
- CDKN2B (122917558): cyclin-dependent kinase 4 inhibitor B [K04685]
- XIAP (122896474): E3 ubiquitin-protein ligase XIAP [K04725; EC 2.3.2.27]
- NFKBIA (122893621): NF-kappa-B inhibitor alpha [K04734]
- RELA (122913121): transcription factor p65 [K04735]
- LAMC1 (122918605): laminin subunit gamma-1 [K05635]
- LAMB1 (122904695): laminin subunit beta-1 [K05636]
- LAMA1 (122903025): laminin subunit alpha-1 [K05637]
- LAMA2 (122906782): laminin subunit alpha-2 isoform X1 [K05637]
- FN1 (122902278): fibronectin isoform X1 [K05717]
- ITGB1 (122892401): integrin beta-1 [K05719]
- PTK2 (122904271): focal adhesion kinase 1 isoform X1 [K05725; EC 2.7.10.2]
- 122897668: collagen type IV alpha [K06237]
- COL4A5 (122897670): collagen alpha-5(IV) chain isoform X1 [K06237]
- COL4A4 (122902371): collagen alpha-4(IV) chain isoform X1 [K06237]
- COL4A3 (122902372): collagen alpha-3(IV) chain [K06237]
- COL4A2 (122907241): collagen alpha-2(IV) chain [K06237]
- COL4A1 (122907242): collagen alpha-1(IV) chain [K06237]
- LAMA3 (122902977): laminin subunit alpha-3 isoform X1 [K06240]
- LAMA5 (122915910): laminin subunit alpha-5 [K06240]
- LAMA4 (122903425): laminin subunit alpha-4 isoform X1 [K06241]
- LAMB2 (122909436): laminin subunit beta-2 [K06243]
- LAMB3 (122918721): laminin subunit beta-3 [K06244]
- LAMB4 (122904697): laminin subunit beta-4 [K06245]
- LAMC2 (122918607): laminin subunit gamma-2 [K06246]
- LAMC3 (122917156): laminin subunit gamma-3 [K06247]
- ITGA2B (122906138): integrin alpha-IIb [K06476]
- ITGA2 (122894367): integrin alpha-2 [K06481]
- ITGA3 (122906591): integrin alpha-3 [K06482]
- ITGA6 (122902595): integrin alpha-6 isoform X1 [K06485]
- ITGAV (122902666): integrin alpha-V [K06487]
- RB1 (122907082): retinoblastoma-associated protein [K06618]
- E2F3 (122913122): transcription factor E2F3 isoform X1 [K06620]
- CDKN1B (122891702): cyclin-dependent kinase inhibitor 1B [K06624]
- CDKN1A (122907321): cyclin-dependent kinase inhibitor 1 [K06625]
- CCNE2 (122904429): G1/S-specific cyclin-E2 [K06626]
- CCNE1 (122911494): G1/S-specific cyclin-E1 isoform X1 [K06626]
- IKBKB (122889856): inhibitor of nuclear factor kappa-B kinase subunit beta isoform X1 [K07209; EC 2.7.11.10]
- IKBKG (122897563): NF-kappa-B essential modulator isoform X1 [K07210]
- RXRA (122917108): retinoic acid receptor RXR-alpha isoform X1 [K08524]
- RXRB (122910933): retinoic acid receptor RXR-beta isoform X1 [K08525]
- RXRG (122918089): retinoic acid receptor RXR-gamma isoform X1 [K08526]
- RARB (122909034): retinoic acid receptor beta isoform X1 [K08528]
- 122902631: cytochrome c [K08738]
- 122902991: cytochrome c [K08738]
- 122904917: cytochrome c [K08738]
- E2F2 (122898612): transcription factor E2F2 [K09389]
- TRAF4 (122906399): TNF receptor-associated factor 4 [K09848]
- TRAF5 (122918546): TNF receptor-associated factor 5 isoform X1 [K09849]
- DDB2 (122912895): DNA damage-binding protein 2 [K10140]
- ZBTB17 (122899487): zinc finger and BTB domain-containing protein 17 isoform X1 [K10500]
- PTGS2 (122918633): prostaglandin G/H synthase 2 [K11987; EC 1.14.99.1]
- NOS2 (122907665): nitric oxide synthase, inducible [K13241; EC 1.14.13.39]
- BAK1 (122910577): bcl-2 homologous antagonist/killer [K14021]
- BIRC2 (122912257): baculoviral IAP repeat-containing protein 2 isoform X1 [K16060]
- 122912258: baculoviral IAP repeat-containing protein 2/3 [K16060]
- BIRC7 (122915519): baculoviral IAP repeat-containing protein 7 [K16061]
- E2F1 (122916153): transcription factor E2F1 [K17454]
